Non-homologous end-joining - Bacillus haikouensis
KEGG pathway bhai03450
Organism: Bacillus haikouensis (Prokaryotes > Bacteria > Bacilli > Bacillus)
Derived from the reference map by orthology, which does not show that the pathway is active here.
Class: Genetic Information Processing > Replication and repair

[Genes]
- KJK41_13500: Ku protein [K10979]
- KJK41_13505: DNA ligase D [K01971; EC 6.5.1.1]
